A KEGG organism pathway
Organism: Halorussus gelatinilyticus (Prokaryotes > Archaea > Methanobacteriota > Halorussus)
Projected from a reference pathway through KEGG orthologs, so not all of it need apply to this organism.

## Reactions
- L-Glutamate => gamma-L-Glutamyl-L-cysteine. ATP + L-Glutamate + L-Cysteine <=> ADP + Orthophosphate + gamma-L-Glutamyl-L-cysteine (R00894, EC 6.3.2.2). Catalysed by glutamate---cysteine ligase / carboxylate-amine ligase: M0R88_17355.
- NADP+ => NADPH. Isocitrate + NADP+ <=> 2-Oxoglutarate + CO2 + NADPH + H+ (R00267, EC 1.1.1.42). Catalysed by isocitrate dehydrogenase: icd (M0R88_03895).
- NADP+ => NADPH. 6-Phospho-D-gluconate + NADP+ <=> D-Ribulose 5-phosphate + CO2 + NADPH + H+ (R01528, EC 1.1.1.44). Catalysed by 6-phosphogluconate dehydrogenase: gnd (M0R88_08315).
- Bis-gamma-glutamylcystine => gamma-L-Glutamyl-L-cysteine. 2 gamma-L-Glutamyl-L-cysteine + NADP+ <=> Bis-gamma-glutamylcystine + NADPH + H+ (R02742, EC 1.8.1.13). Catalysed by bis-gamma-glutamylcystine reductase: M0R88_07875.

This pathway is Glutathione metabolism - Halorussus gelatinilyticus.
KEGG pathway haxz00480
Class: Metabolism > Metabolism of other amino acids
